Pathway: Histidine metabolism - Pedobacter riviphilus
KEGG pathway prk00340
Organism: Pedobacter riviphilus (Prokaryotes > Bacteria > Bacteroidota > Pedobacter)
Projected from a reference pathway through KEGG orthologs, so not all of it need apply to this organism.
Class: Metabolism > Amino acid metabolism

Histidine degradation, histidine => N-formiminoglutamate => glutamate (module M00045, complete in this genome)
1) L-Histidine => Urocanate. L-Histidine <=> Urocanate + Ammonia (R01168, EC 4.3.1.3). Catalysed by histidine ammonia-lyase: hutH (H9N25_21265).
2) Urocanate => 4-Imidazolone-5-propanoate. 4-Imidazolone-5-propanoate <=> Urocanate + H2O (R02914, EC 4.2.1.49). Catalysed by urocanate hydratase: H9N25_21270.
3) 4-Imidazolone-5-propanoate => N-Formimino-L-glutamate. 4-Imidazolone-5-propanoate + H2O <=> N-Formimino-L-glutamate (R02288, EC 3.5.2.7). Catalysed by imidazolonepropionase: H9N25_20425.
4) N-Formimino-L-glutamate => N-Formyl-L-glutamate. Reaction R02286. No gene is listed for this step.
5) N-Formyl-L-glutamate => L-Glutamate. Reaction R00525. No gene is listed for this step.
Alternative to steps 4-5: N-Formimino-L-glutamate => L-Glutamate. N-Formimino-L-glutamate + H2O <=> L-Glutamate + Formamide (R02285, EC 3.5.3.8). Catalysed by formiminoglutamase: H9N25_20430, H9N25_21595.

Histidine biosynthesis, PRPP => histidine (module M00026, partly present)
1) 5-Phospho-alpha-D-ribose 1-diphosphate <=> 1-(5-Phospho-D-ribosyl)-ATP. 1-(5-Phospho-D-ribosyl)-ATP + Diphosphate <=> ATP + 5-Phospho-alpha-D-ribose 1-diphosphate (R01071, EC 2.4.2.17). Catalysed by ATP phosphoribosyltransferase: H9N25_03835.
2) 1-(5-Phospho-D-ribosyl)-ATP => Phosphoribosyl-AMP. 1-(5-Phospho-D-ribosyl)-ATP + H2O <=> Phosphoribosyl-AMP + Diphosphate (R04035, EC 3.6.1.31). Catalysed by phosphoribosyl-AMP cyclohydrolase / phosphoribosyl-ATP pyrophosphohydrolase: H9N25_03800.
3) Phosphoribosyl-AMP => 5-(5-Phospho-D-ribosylaminoformimino)-1-(5-phosphoribosyl)-imidazole-4-carboxamide. Phosphoribosyl-AMP + H2O <=> 5-(5-Phospho-D-ribosylaminoformimino)-1-(5-phosphoribosyl)-imidazole-4-carboxamide (R04037, EC 3.5.4.19). Catalysed by phosphoribosyl-AMP cyclohydrolase / phosphoribosyl-ATP pyrophosphohydrolase: H9N25_03800.
4) 5-(5-Phospho-D-ribosylaminoformimino)-1-(5-phosphoribosyl)-imidazole-4-carboxamide <=> N-(5'-Phospho-D-1'-ribulosylformimino)-5-amino-1-(5''-phospho-D-ribosyl)-4-imidazolecarboxamide (R04640, EC 5.3.1.16). Catalysed by phosphoribosylformimino-5-aminoimidazole carboxamide ribotide isomerase: hisA (H9N25_03810).
5) N-(5'-Phospho-D-1'-ribulosylformimino)-5-amino-1-(5''-phospho-D-ribosyl)-4-imidazolecarboxamide => D-erythro-1-(Imidazol-4-yl)glycerol 3-phosphate. N-(5'-Phospho-D-1'-ribulosylformimino)-5-amino-1-(5''-phospho-D-ribosyl)-4-imidazolecarboxamide + L-Glutamine <=> D-erythro-1-(Imidazol-4-yl)glycerol 3-phosphate + 1-(5'-Phosphoribosyl)-5-amino-4-imidazolecarboxamide + L-Glutamate (R04558, EC 4.3.2.10). Catalysed by imidazole glycerol-phosphate synthase subunit HisF: hisF (H9N25_03805); imidazole glycerol-phosphate synthase subunit HisH: hisH (H9N25_03815).
6) D-erythro-1-(Imidazol-4-yl)glycerol 3-phosphate => 3-(Imidazol-4-yl)-2-oxopropyl phosphate. D-erythro-1-(Imidazol-4-yl)glycerol 3-phosphate <=> 3-(Imidazol-4-yl)-2-oxopropyl phosphate + H2O (R03457, EC 4.2.1.19). Catalysed by imidazoleglycerol-phosphate dehydratase / histidinol-phosphatase: hisB (H9N25_03820).
7) 3-(Imidazol-4-yl)-2-oxopropyl phosphate <=> L-Histidinol phosphate. L-Histidinol phosphate + 2-Oxoglutarate <=> 3-(Imidazol-4-yl)-2-oxopropyl phosphate + L-Glutamate (R03243, EC 2.6.1.9). Catalysed by histidinol-phosphate aminotransferase: hisC (H9N25_03825).
8) L-Histidinol phosphate => L-Histidinol. L-Histidinol phosphate + H2O <=> L-Histidinol + Orthophosphate (R03013, EC 3.1.3.15). Catalysed by imidazoleglycerol-phosphate dehydratase / histidinol-phosphatase: hisB.
9) L-Histidinol => L-Histidinal. Reaction R03012. No gene is listed for this step.
10) L-Histidinal => L-Histidine. Reaction R01163. No gene is listed for this step.

Further reactions
Imidazole-4-acetaldehyde => Imidazole-4-acetate. Imidazole-4-acetaldehyde + NAD+ + H2O <=> Imidazole-4-acetate + NADH + H+ (R04065, EC 1.2.1.3). Catalysed by aldehyde dehydrogenase (NAD+): H9N25_20360.
L-Histidine => Histamine. L-Histidine <=> Histamine + CO2 (R01167, EC 4.1.1.22). Catalysed by histidine decarboxylase: H9N25_22340.

Modules complete in this genome
Histidine degradation, histidine => N-formiminoglutamate => glutamate (M00045)
